Organism: Chara braunii
Source: MapMan bin assignment (PLAZA 5.0)

Subgroup 1 (1):
CBR_g22317

Trans-long-chain prenyl (1):
CBR_g47123

MapMan bin: Coenzyme metabolism > prenylquinone biosynthesis > solanesyl diphosphate synthase activities
Identifier: 7.8.2
Parent bin: Coenzyme metabolism > prenylquinone biosynthesis
Child terms with annotated genes: Coenzyme metabolism > prenylquinone biosynthesis > solanesyl diphosphate synthase activities > solanesyl diphosphate synthase (SPS1/2) (1); Coenzyme metabolism > prenylquinone biosynthesis > solanesyl diphosphate synthase activities > trans-long-chain prenyl diphosphate synthase (PPPS) (1)
